beta-Alanine metabolism - Asticcacaulis sp. ZE23SCel15
KEGG pathway asti00410
Organism: Asticcacaulis sp. ZE23SCel15 (Prokaryotes > Bacteria > Alphaproteobacteria > Asticcacaulis)
Genes are placed on KEGG's reference pathway by orthology. The organism may not use every step.
Class: Metabolism > Metabolism of other amino acids

## Reactions
  Propenoyl-CoA <=> 3-Hydroxypropionyl-CoA. 3-Hydroxypropionyl-CoA <=> Propenoyl-CoA + H2O (R03045, EC 4.2.1.17). Catalysed by 3-hydroxyacyl-CoA dehydrogenase / enoyl-CoA hydratase / 3-hydroxybutyryl-CoA epimerase: Q1W73_16325.
  3-Oxopropanoate => Acetyl-CoA. 3-Oxopropanoate + CoA + NAD+ <=> Acetyl-CoA + CO2 + NADH + H+ (R00705, EC 1.2.1.18, 1.2.1.27). Catalysed by malonate-semialdehyde dehydrogenase (acetylating) / methylmalonate-semialdehyde dehydrogenase: Q1W73_04395.
  3-Oxopropanoate => Acetyl-CoA. 3-Oxopropanoate + CoA + NADP+ <=> Acetyl-CoA + CO2 + NADPH + H+ (R00706, EC 1.2.1.18). Catalysed by malonate-semialdehyde dehydrogenase (acetylating) / methylmalonate-semialdehyde dehydrogenase: Q1W73_04395.
  3-Oxopropanoate <=> beta-Alanine. L-Alanine + 3-Oxopropanoate <=> Pyruvate + beta-Alanine (R00907, EC 2.6.1.18). Catalysed by beta-alanine--pyruvate transaminase: Q1W73_02100.
  beta-Alanine <=> 3-Oxopropanoate. beta-Alanine + 2-Oxoglutarate <=> 3-Oxopropanoate + L-Glutamate (R00908, EC 2.6.1.19). Catalysed by 4-aminobutyrate aminotransferase / (S)-3-amino-2-methylpropionate transaminase / 5-aminovalerate transaminase: gabT (Q1W73_05200), gabT (Q1W73_16960).
  beta-Alanine => Pantothenate. ATP + (R)-Pantoate + beta-Alanine <=> AMP + Diphosphate + Pantothenate (R02473, EC 6.3.2.1). Catalysed by pantoate--beta-alanine ligase: panC (Q1W73_15625).
  L-Aspartate => beta-Alanine. L-Aspartate <=> beta-Alanine + CO2 (R00489, EC 4.1.1.11). Catalysed by aspartate 1-decarboxylase: Q1W73_02760.
